thiamine diphosphate biosynthesis II (Bacillus) in Corynebacterium pseudopelargi
Subsystem of Corynebacterium-Pseudopelargi (paromita98/RECONSTRUCTION-OF-GENOME-SCALE-METABOLIC-MODEL), a genome-scale metabolic model of Corynebacterium pseudopelargi. It holds 3 reactions.

- 4-Methyl-5--2-phosphoethyl-thiazole + 4-Amino-2-methyl-5-diphosphomethylpyrimidine -> PPi + Thiamine phosphate in the cytosol. 2-methyl-4-amino-5-hydroxymethylpyrimidine-diphosphate:4-methyl-5-(2-phosphoethyl)-thiazole 2-methyl-4-aminopyridine-5-methenyltransferase (EC 2.5.1.3), no gene assigned.
- H+ + ATP + Thiamine phosphate -> TPP + ADP in the cytosol. ATP:thiamin-phosphate phosphotransferase (EC 2.7.4.16), no gene assigned.
- H+ + 4-Amino-2-methyl-5-diphosphomethylpyrimidine + 2-(2-Carboxy-4-methylthiazol-5-yl)ethyl phosphate -> PPi + CO2 + Thiamine phosphate in the cytosol. thiamine-phosphate diphosphorylase (EC 2.5.1.3), no gene assigned.